EMBL GEMs Pseudonocardia autotrophica DSM 43083: Glutamate metabolism
Organism: Pseudonocardia autotrophica DSM 43083
5 reactions and 7 genes.
The model file names no subsystems; reactions are grouped by the subsystem or pathway that their identifiers have in BiGG, VMH, KEGG or MetaCyc, so a group may be only a fragment of its pathway.

1. Glutaminase, EC 6.3.5.5
   L-Glutamine + H2O -> L-Glutamate + Ammonium  (cytosol)
   Genes: WP_073574842.1 or WP_073574844.1

2. Glutamate Decarboxylase, EC 4.1.1.15
   L-Glutamate + H+ -> 4-Aminobutanoate + CO2  (cytosol)
   Genes: WP_073574754.1

3. Glutamate dehydrogenase  NAD, EC 1.4.1.4
   L-Glutamate + H2O + NAD+ -> 2-Oxoglutarate + H+ + NADH + Ammonium  (cytosol)
   Genes: WP_073574454.1 or WP_073578231.1

4. Glutamate dehydrogenase (NADP), EC 1.4.1.4
   L-Glutamate + H2O + NADP+ <-> 2-Oxoglutarate + H+ + NADPH + Ammonium  (cytosol)
   Genes: WP_073574454.1

5. Glutamate synthase (NADPH), EC 1.4.1.13
   2-Oxoglutarate + L-Glutamine + H+ + NADPH -> 2 L-Glutamate + NADP+  (cytosol)
   Genes: WP_073578085.1 and WP_073578261.1

Genes: WP_073574754.1, WP_073574454.1, WP_073578231.1, WP_073574842.1, WP_073574844.1, WP_073578085.1, WP_073578261.1